Phospholipid metabolism in Chitinophaga niastensis

Class: Lipid metabolism. Proteins placed by automatic annotation (unreviewed entries).

Member: acyl phosphate:glycerol-3-phosphate acyltransferase (EC 2.3.1.275). Genes: plsY (CLV51_102579, A0A2P8HNE4)
  an acyl phosphate + sn-glycerol 3-phosphate = a 1-acyl-sn-glycero-3-phosphate + phosphate [RHEA:34075]
Member: phosphate acyltransferase (EC 2.3.1.274). Genes: plsX (CLV51_102911, A0A2P8HPA4)
  a fatty acyl-[ACP] + phosphate = an acyl phosphate + holo-[ACP] [RHEA:42292]
